Organism: Malus domestica
Source: MapMan bin assignment (PLAZA 5.0)

Genes assigned to this bin (1):
- MD05G1197100

MapMan bin: Protein translocation > mitochondrion > inner mitochondrion membrane TIM translocation system > component Tim44
Identifier: 23.2.3.3
Parent bin: Protein translocation > mitochondrion > inner mitochondrion membrane TIM translocation system
